Lipoprotein biosynthesis (diacylglyceryl transfer) in Pseudoxanthomonas broegbernensis

Class: Protein modification. Proteins placed by automatic annotation (unreviewed entries).

Member: phosphatidylglycerol--prolipoprotein diacylglyceryl transferase (EC 2.5.1.145). Genes: lgt (B1992_08270, A0A7V8K722)
  L-cysteinyl-[prolipoprotein] + a 1,2-diacyl-sn-glycero-3-phospho-(1'-sn-glycerol) = an S-1,2-diacyl-sn-glyceryl-L-cysteinyl-[prolipoprotein] + sn-glycerol 1-phosphate + H(+) [RHEA:56712]
